One subsystem of AGORA2 Pseudomonas monteilii USDA ARS USMARC 56711, a genome-scale metabolic model of Pseudomonas monteilii USDA ARS USMARC 56711, version 2.01: 3 reactions and 8 genes.
Reactions are grouped by the subsystem they have in other AGORA2 strains.

1. Malonate decarboxylase, EC 4.1.1.89
   Malonate + H+ → Acetate + CO2  (cytoplasm)
   Genes: Pseudomonas_monteilii_USDA_ARS_USMARC_56711__.RAST.CDS.2006 and Pseudomonas_monteilii_USDA_ARS_USMARC_56711__.RAST.CDS.2004 and Pseudomonas_monteilii_USDA_ARS_USMARC_56711__.RAST.CDS.2009 and unknown gene and Pseudomonas_monteilii_USDA_ARS_USMARC_56711__.RAST.CDS.2008 and Pseudomonas_monteilii_USDA_ARS_USMARC_56711__.RAST.CDS.2007 and unknown gene
   MetaNetX MNXR8903

2. NADPH protein-disulfide oxidoreductase
   NADP+ + Protein dithiol ⇌ H+ + NADPH + Protein disulfide  (cytoplasm)
   Genes: Pseudomonas_monteilii_USDA_ARS_USMARC_56711__.RAST.CDS.2696 or Pseudomonas_monteilii_USDA_ARS_USMARC_56711__.RAST.CDS.3623
   MetaNetX MNXR7442

3. Peptide-methionine thioredoxin-disulfide S-oxidoreductase
   H2O + Peptide-L-methionine + Oxidized thioredoxin ⇌ Peptide-L-methionine (R)-S-oxide + Reduced thioredoxin  (cytoplasm)
   Genes: Pseudomonas_monteilii_USDA_ARS_USMARC_56711__.RAST.CDS.1235
   MetaNetX MNXR85179

Genes: Pseudomonas_monteilii_USDA_ARS_USMARC_56711__.RAST.CDS.2006, Pseudomonas_monteilii_USDA_ARS_USMARC_56711__.RAST.CDS.2004, Pseudomonas_monteilii_USDA_ARS_USMARC_56711__.RAST.CDS.2009, Pseudomonas_monteilii_USDA_ARS_USMARC_56711__.RAST.CDS.2008, Pseudomonas_monteilii_USDA_ARS_USMARC_56711__.RAST.CDS.2007, Pseudomonas_monteilii_USDA_ARS_USMARC_56711__.RAST.CDS.2696, Pseudomonas_monteilii_USDA_ARS_USMARC_56711__.RAST.CDS.3623, Pseudomonas_monteilii_USDA_ARS_USMARC_56711__.RAST.CDS.1235

Subsystem: Others